L-kynurenine degradation in Phaeomoniella chlamydospora

Class: Amino-acid degradation. Proteins placed by automatic annotation (unreviewed entries).

Sub-pathway: L-alanine and anthranilate from L-kynurenine
Step 1 of 1: kynureninase (EC 3.7.1.3). Genes: BNA5 (UCRPC4_g01754, A0A0G2HAA5)
  L-kynurenine + H2O = anthranilate + L-alanine + H(+) [RHEA:16813]
  3-hydroxy-L-kynurenine + H2O = 3-hydroxyanthranilate + L-alanine + H(+) [RHEA:25143]
Step 1 of 1: kynureninase (EC 3.7.1.3). Genes: BNA5 (UCRPC4_g06784, A0A0G2DUL3)
  3-hydroxy-L-kynurenine + H2O = 3-hydroxyanthranilate + L-alanine + H(+) [RHEA:25143]
  L-kynurenine + H2O = anthranilate + L-alanine + H(+) [RHEA:16813]
